Pathway: ABC transporters - Micropterus salmoides (largemouth bass)
KEGG pathway msam02010
Organism: Micropterus salmoides (largemouth bass) (Eukaryotes > Animals > Fishes > other Teleostei)
Genes are placed on KEGG's reference pathway by orthology. The organism may not use every step.
Class: Environmental Information Processing > Membrane transport

## Genes
- cftr (119893949): cystic fibrosis transmembrane conductance regulator [K05031; EC 5.6.1.6]
- abcc8 (119894090): ATP-binding cassette subfamily C (CFTR/MRP) member 8 [K05032]
- abcc9 (119918202): ATP-binding cassette subfamily C (CFTR/MRP) member 9 [K05033]
- abca1b (119888329): LOW QUALITY PROTEIN: phospholipid-transporting ATPase ABCA1b [K05641]
- 119899363: phospholipid-transporting ATPase ABCA1-like isoform X1 [K05641]
- abca7 (119900515): phospholipid-transporting ATPase ABCA1 isoform X1 [K05641]
- 119911855: phospholipid-transporting ATPase ABCA1-like isoform X1 [K05641]
- abca3b (119889928): ATP-binding cassette, subfamily A (ABC1), member 3 [K05643]
- 119901830: ATP-binding cassette, subfamily A (ABC1), member 4 [K05644]
- abca4a (119907330): ATP-binding cassette, subfamily A (ABC1), member 4 [K05644]
- abca12 (119903971): ATP-binding cassette, subfamily A (ABC1), member 12 [K05646]
- abca5 (119916186): ATP-binding cassette, subfamily A (ABC1), member 5 [K05648]
- 119916540: ATP-binding cassette, subfamily A (ABC1), member 5 [K05648]
- tap1 (119897095): antigen peptide transporter 1 [K05653; EC 7.4.2.14]
- tap2a (119907862): antigen peptide transporter 2a [K05654; EC 7.4.2.14]
- tap2t (119915562): antigen peptide transporter 2 [K05654; EC 7.4.2.14]
- abcb8 (119901995): ATP-binding cassette, subfamily B (MDR/TAP), member 8 [K05655]
- abcb9 (119891423): ATP-binding cassette sub-family B member 9 [K05656]
- abcb10 (119890820): ATP-binding cassette, subfamily B (MDR/TAP), member 10 [K05657]
- abcb4 (119897634): ATP-binding cassette, sub-family B (MDR/TAP), member 4 isoform X1 [K05658; EC 7.6.2.2]
- abcb6a (119902634): ATP-binding cassette, subfamily B (MDR/TAP), member 6 [K05661]
- abcb6b (119903701): ATP-binding cassette, subfamily B (MDR/TAP), member 6 [K05661]
- abcb7 (119889313): ATP-binding cassette, subfamily B (MDR/TAP), member 7 [K05662]
- abcb11b (119901213): ATP-binding cassette, subfamily B (MDR/TAP), member 11 [K05664]
- abcb11a (119904072): ATP-binding cassette, subfamily B (MDR/TAP), member 11 [K05664]
- abcc6a (119899616): multidrug resistance-associated protein 1 [K05665; EC 7.6.2.3]
- 119914340: multidrug resistance-associated protein 1-like [K05665; EC 7.6.2.3]
- abcc1 (119919155): multidrug resistance-associated protein 1 isoform X1 [K05665; EC 7.6.2.3]
- abcc2 (119917257): ATP-binding cassette, subfamily C (CFTR/MRP), member 2 [K05666]
- abcc3 (119915717): ATP-binding cassette, subfamily C (CFTR/MRP), member 3 [K05667]
- abcc5 (119882429): ATP-binding cassette, subfamily C (CFTR/MRP), member 5 [K05668]
- wu:fb13g09 (119889015): ATP-binding cassette, subfamily C (CFTR/MRP), member 5 [K05668]
- abcc12 (119890677): ATP-binding cassette, subfamily C (CFTR/MRP), member 12 [K05672]
- 119904146: multidrug resistance-associated protein 4-like isoform X1 [K05673]
- abcc10 (119897778): ATP-binding cassette, subfamily C (CFTR/MRP), member 10 [K05674]
- abcd1 (119905525): ATP-binding cassette sub-family D member 1 [K05675; EC 7.6.2.4]
- 119918007: ATP-binding cassette sub-family D member 2-like [K05676; EC 7.6.2.4]
- abcd3a (119906155): ATP-binding cassette sub-family D member 3a [K05677; EC 7.6.2.4]
- abcd4 (119909572): ATP-binding cassette sub-family D member 4 isoform X1 [K05678; EC 7.6.2.8]
- abcg1 (119883422): ATP-binding cassette, subfamily G (WHITE), member 1 [K05679]
- 119882228: ATP-binding cassette, subfamily G (WHITE), member 4 [K05680]
- abcg4a (119894823): ATP-binding cassette, subfamily G (WHITE), member 4 [K05680]
- abcg2b (119898734): ATP-binding cassette, subfamily G (WHITE), member 2 [K05681]
- abcg2d (119900003): ATP-binding cassette, subfamily G (WHITE), member 2 [K05681]
- 119912991: ATP-binding cassette, subfamily G (WHITE), member 2 [K05681]
- abcg5 (119917002): ATP-binding cassette, subfamily G (WHITE), member 5 (sterolin 1) [K05683]
- abcg8 (119917001): ATP-binding cassette, subfamily G (WHITE), member 8 (sterolin 2) [K05684]
